UMP biosynthesis via salvage pathway in Pontibacter korlensis

Class: Pyrimidine metabolism. Proteins placed by automatic annotation (unreviewed entries).

Other members. Genes: PKOR_08985 (A0A0E3ZEX7)
